Organism: Petunia axillaris
Source: MapMan bin assignment (PLAZA 5.0)

SKP1-CUL1-FBX (SCF) E3 ligase (156):
Peaxi162Scf00001g00418, Peaxi162Scf00001g04112, Peaxi162Scf00001g04121, Peaxi162Scf00003g00057, Peaxi162Scf00003g03511, Peaxi162Scf00003g04918, Peaxi162Scf00004g04217, Peaxi162Scf00009g02530, Peaxi162Scf00009g02613, Peaxi162Scf00011g00352, Peaxi162Scf00011g01927, Peaxi162Scf00020g00221, Peaxi162Scf00020g00236, Peaxi162Scf00025g00321, Peaxi162Scf00032g00233, Peaxi162Scf00037g01523, Peaxi162Scf00038g00024, Peaxi162Scf00038g02032, Peaxi162Scf00039g00131, Peaxi162Scf00041g00091, Peaxi162Scf00042g02411, Peaxi162Scf00045g00731, Peaxi162Scf00047g00635, Peaxi162Scf00047g00814, Peaxi162Scf00047g00844,
Peaxi162Scf00047g01611, Peaxi162Scf00047g02430, Peaxi162Scf00048g00175, Peaxi162Scf00048g00184, Peaxi162Scf00048g00194, Peaxi162Scf00048g01819, Peaxi162Scf00049g00208, Peaxi162Scf00052g00052, Peaxi162Scf00052g00084, Peaxi162Scf00052g00713, Peaxi162Scf00057g00026, Peaxi162Scf00066g01516, Peaxi162Scf00067g01924, Peaxi162Scf00076g00331, Peaxi162Scf00078g01335, Peaxi162Scf00083g00012, Peaxi162Scf00095g00526, Peaxi162Scf00104g00013, Peaxi162Scf00130g00520, Peaxi162Scf00137g00151, Peaxi162Scf00145g00187, Peaxi162Scf00145g01530, Peaxi162Scf00145g01719, Peaxi162Scf00152g00641, Peaxi162Scf00158g10012,
Peaxi162Scf00163g00052, Peaxi162Scf00166g00058, Peaxi162Scf00166g00652, Peaxi162Scf00176g00132, Peaxi162Scf00176g00133, Peaxi162Scf00180g00029, Peaxi162Scf00186g00133, Peaxi162Scf00188g00423, Peaxi162Scf00193g00717, Peaxi162Scf00207g01622, Peaxi162Scf00231g00013, Peaxi162Scf00231g00028, Peaxi162Scf00231g00116, Peaxi162Scf00231g00121, Peaxi162Scf00231g00224, Peaxi162Scf00231g00246, Peaxi162Scf00231g00251, Peaxi162Scf00232g00091, Peaxi162Scf00242g00044, Peaxi162Scf00246g00071, Peaxi162Scf00246g00812, Peaxi162Scf00253g00038, Peaxi162Scf00253g00045, Peaxi162Scf00255g01121, Peaxi162Scf00264g00860,
Peaxi162Scf00267g00510, Peaxi162Scf00268g00143, Peaxi162Scf00290g00084, Peaxi162Scf00290g00102, Peaxi162Scf00295g01133, Peaxi162Scf00304g01347, Peaxi162Scf00317g00022, Peaxi162Scf00336g00062, Peaxi162Scf00359g00116, Peaxi162Scf00362g00430, Peaxi162Scf00362g00541, Peaxi162Scf00369g00812, Peaxi162Scf00371g01022, Peaxi162Scf00376g00061, Peaxi162Scf00376g00064, Peaxi162Scf00381g01014, Peaxi162Scf00386g00004, Peaxi162Scf00404g00218, Peaxi162Scf00421g00006, Peaxi162Scf00421g00007, Peaxi162Scf00421g00008, Peaxi162Scf00421g00021, Peaxi162Scf00423g00716, Peaxi162Scf00442g00014, Peaxi162Scf00444g00422,
Peaxi162Scf00449g00214, Peaxi162Scf00451g00005, Peaxi162Scf00451g00012, Peaxi162Scf00465g00113, Peaxi162Scf00469g00073, Peaxi162Scf00469g00087, Peaxi162Scf00469g00823, Peaxi162Scf00485g00132, Peaxi162Scf00526g00073, Peaxi162Scf00527g00714, Peaxi162Scf00528g00416, Peaxi162Scf00541g00017, Peaxi162Scf00541g00115, Peaxi162Scf00549g00014, Peaxi162Scf00549g00043, Peaxi162Scf00572g00216, Peaxi162Scf00573g00053, Peaxi162Scf00583g00119, Peaxi162Scf00597g00053, Peaxi162Scf00597g00412, Peaxi162Scf00597g00417, Peaxi162Scf00597g00511, Peaxi162Scf00610g00015, Peaxi162Scf00613g00031, Peaxi162Scf00627g00042,
Peaxi162Scf00627g00051, Peaxi162Scf00627g00311, Peaxi162Scf00629g00311, Peaxi162Scf00646g00004, Peaxi162Scf00647g00525, Peaxi162Scf00647g00527, Peaxi162Scf00647g00528, Peaxi162Scf00698g00004, Peaxi162Scf00698g00009, Peaxi162Scf00698g00012, Peaxi162Scf00698g00119, Peaxi162Scf00700g00332, Peaxi162Scf00744g00225, Peaxi162Scf00753g00012, Peaxi162Scf00783g00313, Peaxi162Scf00848g00215, Peaxi162Scf00912g00112, Peaxi162Scf00914g00315, Peaxi162Scf00928g00025, Peaxi162Scf00963g00029, Peaxi162Scf01039g00023, Peaxi162Scf01070g00125, Peaxi162Scf01087g00015, Peaxi162Scf01160g00150, Peaxi162Scf01311g00024,
Peaxi162Scf01367g00003, Peaxi162Scf01394g00001, Peaxi162Scf01475g00004, Peaxi162Scf01604g00123, Peaxi162Scf01732g00026, Peaxi162Scf48727g00001

CUL3-BTB E3 ligase (37):
Peaxi162Scf00003g02634 Peaxi162Scf00003g03341 Peaxi162Scf00016g02737 Peaxi162Scf00026g03215 Peaxi162Scf00045g02121 Peaxi162Scf00050g02418 Peaxi162Scf00067g02119 Peaxi162Scf00074g01417 Peaxi162Scf00075g00124 Peaxi162Scf00089g01020 Peaxi162Scf00095g00912 Peaxi162Scf00107g02022 Peaxi162Scf00117g00144 Peaxi162Scf00118g02018 Peaxi162Scf00129g00233 Peaxi162Scf00146g00718 Peaxi162Scf00161g00169 Peaxi162Scf00164g01413 Peaxi162Scf00232g00035 Peaxi162Scf00264g00004 Peaxi162Scf00264g00024 Peaxi162Scf00284g00021 Peaxi162Scf00299g00849 Peaxi162Scf00364g00015 Peaxi162Scf00449g00215
Peaxi162Scf00483g00315 Peaxi162Scf00565g00310 Peaxi162Scf00585g01021 Peaxi162Scf00760g00023 Peaxi162Scf00763g00043 Peaxi162Scf00790g00013 Peaxi162Scf00818g00218 Peaxi162Scf00856g00212 Peaxi162Scf00978g00217 Peaxi162Scf00980g00017 Peaxi162Scf01012g00242 Peaxi162Scf01149g00015

CUL4-DDB1 E3 ligase (17):
Peaxi162Scf00063g00311 Peaxi162Scf00307g00095 Peaxi162Scf00296g01317 Peaxi162Scf00069g00151 Peaxi162Scf00005g01511 Peaxi162Scf00499g00067 Peaxi162Scf00099g01818 Peaxi162Scf00074g01219 Peaxi162Scf00155g01114 Peaxi162Scf01111g00113 Peaxi162Scf00281g00711 Peaxi162Scf00047g01929 Peaxi162Scf00000g00394 Peaxi162Scf00389g00411 Peaxi162Scf00442g00622 Peaxi162Scf00213g01216 Peaxi162Scf00362g00434

MapMan bin: Protein homeostasis > ubiquitin-proteasome system > ubiquitin-fold protein conjugation > Cullin-based ubiquitylation complexes
Identifier: 19.2.2.8
Parent bin: Protein homeostasis > ubiquitin-proteasome system > ubiquitin-fold protein conjugation
Child terms with annotated genes: Protein homeostasis > ubiquitin-proteasome system > ubiquitin-fold protein conjugation > Cullin-based ubiquitylation complexes > SKP1-CUL1-FBX (SCF) E3 ubiquitin ligase complexes (156); Protein homeostasis > ubiquitin-proteasome system > ubiquitin-fold protein conjugation > Cullin-based ubiquitylation complexes > CUL3-BTB E3 ubiquitin ligase complexes (37); Protein homeostasis > ubiquitin-proteasome system > ubiquitin-fold protein conjugation > Cullin-based ubiquitylation complexes > CUL4-DDB1 E3 ubiquitin ligase complexes (17)
